# RNA processing > RNA 3'-end processing > mRNA polyadenylation > Cleavage Factor I (CF-Im) complex > component CPFS5/CFIm25

Organism: Acer truncatum
Source: MapMan bin assignment (PLAZA 5.0)

Genes assigned to this bin (2):
- Atru.chr7.1646
- Atru.chr1.468

Identifier: 16.3.1.4.1
Parent bin: RNA processing > RNA 3'-end processing > mRNA polyadenylation > Cleavage Factor I (CF-Im) complex
